Base-Excision Repair, AP Site Formation

Organism: Sus scrofa
Source: Reactome R-SSC-73929; GO: base-excision repair, AP site formation (GO:0006285)

Inferred computationally, by protein orthology, from the curated human pathway; names of forms and residue numbers follow that pathway's proteins.

Evidence (PubMed): 10583946, 11937636

Parent pathway: Base Excision Repair
Contains the pathways:
- Depyrimidination
- Depurination

Participating genes (sub-pathways included) (35): A0A8W4FCQ5, ACD, H2AB2, H2AC14, H2AC18, H2AC20, H2AC6, H2AC8, H2AJ, H2AX, H2AZ2, H2BC11, H2BC12, H2BC21, H2BC26, H2BC5, H2BC8, H3C4, H4C11, LOC100155267, MBD4, MPG, MUTYH, NEIL1, NEIL2, NEIL3, NTHL1, POT1, SMUG1, TDG, TERF1, TERF2, TERF2IP, TINF2, UNG